Protein sumoylation in Suillus luteus UH-Slu-Lm8-n1

Class: Protein modification. Proteins placed by automatic annotation (unreviewed entries).

Other members. Genes: CY34DRAFT_89205 (A0A0D0AN40), CY34DRAFT_798937 (A0A0D0BDG3), CY34DRAFT_766140 (A0A0D0BWB2)
